# Oxsr1
Organism: Rattus norvegicus (translated from human by orthology)
Evidence: text mining, prediction, high-throughput screens or automatic expansion of pathway diagrams; not curated as such by hand
Identifier: A0A8I5ZNK2
Protein name: Serine/threonine-protein kinase OSR1

Text-mined or predicted regulation:
- A6HC66 regulates transcription of Oxsr1 [HTRIdb, PAZAR, DoRothEA confidence D; PMID 19828020]
- Transcription factors without a cited paper, each regulates transcription of Oxsr1: A0A8I5ZMQ8, A6KC47, E2f4, Egr1, Ets1, Fos, Gata3, Hnf4a, Spi1, Tp53 [PAZAR, DoRothEA confidence D]; A6JCE7 [ReMap, DoRothEA confidence D]; Nfya [ARACNe-GTEx, ReMap, DoRothEA confidence C]; Tfap2c [ENCODE-proximal, PAZAR, DoRothEA confidence D]; Yy1 [ENCODE-proximal]